Organism: Arsenicitalea aurantiaca. Proteins placed by automatic annotation (unreviewed entries).

Sub-pathway: heme A from heme O
Step 1 of 1: heme a synthase (EC 1.17.99.9). Genes: ctaA (EMQ25_05235, A0A433XEN3)
  Fe(II)-heme o + 2 A + H2O = Fe(II)-heme a + 2 AH2 [RHEA:63388]

Pathway: heme A biosynthesis (porphyrin-containing compound metabolism) in Arsenicitalea aurantiaca.
